RNA biosynthesis > RNA polymerase II-dependent transcription > upstream transcription pausing
Oryza sativa Kitaake, MapMan bin assignment (PLAZA 5.0)

Identifier: 15.3.7
Parent bin: RNA biosynthesis > RNA polymerase II-dependent transcription
Child terms with annotated genes: RNA biosynthesis > RNA polymerase II-dependent transcription > upstream transcription pausing > regulatory protein (BDR) (2)

RNA biosynthesis > RNA polymerase II-dependent transcription > upstream transcription pausing > regulatory protein (BDR) (2):
- OsKitaake02g083900
- OsKitaake06g203300
